Organism: Tarenaya hassleriana
Source: PlantRegMap
Method: promoter motif matches that lie in conserved elements or pass the FunTFBS conservation filter

Targets with a functional binding site (FunTFBS) (13):
LOC104815593, LOC104824332, LOC104801384, LOC104815594, LOC104810068, LOC104820601, LOC104816495, LOC104808473, LOC104805761, LOC104817031, LOC104820694, LOC104810177, LOC104809664

Targets with a motif in a conserved element (106):
LOC104821119 LOC104823084 LOC104813156 LOC104827205 LOC104799476 LOC104816164 LOC104816175 LOC104827208 LOC104803765 LOC104804549 LOC104798927 LOC104825926 LOC104801572 LOC104812260 LOC104812423 LOC104806258 LOC104817875 LOC104802011 LOC104813800 LOC104801744 LOC104804185 LOC104817200 LOC104825275 LOC104810442 LOC104801815
LOC104812710 LOC104807605 LOC104810209 LOC104805872 LOC104801985 TRNAT-UGU LOC104820757 LOC104812225 TRNAS-AGA LOC104827524 LOC104800043 LOC104808799 LOC104803061 LOC104803073 LOC104806920 LOC104821265 LOC104805870 LOC104821333 LOC104809538 LOC104823032 LOC104808357 LOC104827084 LOC104825927 LOC104826065 LOC104821180
LOC104807573 LOC104820873 LOC104798640 LOC104803832 LOC104811390 LOC104821432 LOC104819227 LOC104817192 LOC104804070 LOC104813268 LOC104803428 LOC104823453 LOC104803609 LOC104801957 LOC104821988 LOC104804271 LOC104820713 LOC104823070 LOC104825865 LOC104804414 LOC104802698 LOC104823989 LOC104803023 LOC104801969 LOC104803733
LOC104802237 LOC104809339 LOC104811836 LOC104827249 LOC104806782 LOC104814298 LOC104813594 LOC104805793 LOC104823271 LOC104802890 LOC104814297 LOC104814304 LOC104817260 LOC104823892 LOC104802182 LOC104817765 LOC104827545 LOC104804291 LOC104812858 LOC104819554 LOC104804372 LOC104816321 LOC104819685 LOC104801890 LOC104817403
LOC104811181 LOC104799475 LOC104827240 LOC104816655 LOC104802491 TRNAY-GUA

Regulon: LOC104805127 targets
Product: NAC domain-containing protein 35-like
